Pathway: Two-component system - Hydrogenobacter thermophilus
KEGG pathway hth02020
Organism: Hydrogenobacter thermophilus (Prokaryotes > Bacteria > Aquificota > Hydrogenobacter)
Derived from the reference map by orthology, which does not show that the pathway is active here.
Class: Environmental Information Processing > Signal transduction

Interactions and regulation (reference wiring, genes placed by orthology)
  Key: -> activation, -| inhibition, => induced expression, =| repressed expression, --- binding, -+- dissociation, ..> indirect effect, -/- lost interaction, ... state change.
  Orthophosphate is linked to HTH_1082 [phoR] (relation type not given)
  HTH_1082 [phoR] -> HTH_1453 [phoB] (phosphorylation)
  Potassium cation -> kdpD
  Nitrogen is linked to HTH_0470 [ntrY] (relation type not given)
  HTH_0470 [ntrY] -> HTH_1502 [ntrX] (phosphorylation)
  HTH_1502 [ntrX] => nifA/HTH_0051 [nifA]
  rpoN => HTH_1658 [pilA]/HTH_1659 [pilA]
  Hydrogen is linked to the complex of hoxS/hupS2 + hoxL (relation type not given)

Genes
  HTH_1082: sensor histidine kinase [K07636; EC 2.7.13.3]
  HTH_1453: transcriptional regulator, PhoB-like [K07657]
  pstS (HTH_1709): ABC-type phosphate transport system periplasmic phosphate-binding protein [K02040]
  htrA (HTH_1857): periplasmic serine protease [K04771; EC 3.4.21.107]
  HTH_1805: outer membrane efflux protein [K07796]
  HTH_1806: efflux transporter [K07798]
  HTH_1812: cation efflux system protein [K07787]
  kdpD (HTH_0185): osmosensitive K+ channel histidine kinase [K07646; EC 2.7.13.3]
  kdpA (HTH_0188): potassium-transporting ATPase A chain [K01546]
  kdpB (HTH_0187): potassium-transporting ATPase B chain [K01547; EC 7.2.2.6]
  kdpC (HTH_0186): potassium-transporting ATPase C chain [K01548]
  ctaA (HTH_0696): heme O oxygenase [K02259; EC 1.17.99.9]
  dnaA (HTH_0001): chromosomal replication initiation protein [K02313]
  narG (HTH_1717): nitrate reductase alpha subunit [K00370; EC 1.7.5.1, 1.7.99.-]
  narH (HTH_1716): nitrate reductase beta subunit [K00371; EC 1.7.5.1, 1.7.99.-]
  glnB3 (HTH_1584): nitrogen regulatory protein PII [K04751]
  glnA (HTH_1585): glutamine synthetase [K01915; EC 6.3.1.2]
  HTH_0470: histidine kinase sensor protein [K13598; EC 2.7.13.3]
  HTH_1502: transcriptional regulator, NtrC family [K13599]
  HTH_0051: transcriptional regulator, NtrC family [K02584]
  nifA (HTH_1135): Nif-specific regulatory protein [K02584]
  rpoN (HTH_1258): RNA polymerase sigma 54 factor [K03092]
  HTH_1658: hypothetical protein [K02650]
  HTH_1659: hypothetical protein [K02650]
  hoxS (HTH_0456): Ni,Fe-hydrogenase small subunit [K23548; EC 1.12.99.6]
  hupS2 (HTH_1004): Ni,Fe-hydrogenase small subunit [K23548; EC 1.12.99.6]
  hoxL (HTH_0455): Ni,Fe-hydrogenase large subunit [K23549; EC 1.12.99.6]
  hynS (HTH_0092): Ni,Fe-hydrogenase small subunit [K06282; EC 1.12.99.6]
  hupS1 (HTH_1014): Ni,Fe-hydrogenase small subunit [K06282; EC 1.12.99.6]
  hynL (HTH_0095): Ni,Fe-hydrogenase large subunit [K06281; EC 1.12.99.6]
  hupL1 (HTH_1013): Ni,Fe-hydrogenase large subunit [K06281; EC 1.12.99.6]
  hupC (HTH_1012): hydrogenase cytochrome b subunit [K03620]
  qcrA (HTH_1334): ubiquinol-cytochrome c reductase iron-sulfur subunit [K00411; EC 7.1.1.8]
  qcrB (HTH_1333): ubiquinol-cytochrome c reductase cytochrome b subunit [K00412]
  qcrC (HTH_1332): ubiquinol-cytochrome c reductase cytochrome c1 subunit [K00413]
  HTH_0632: cytochrome c [K08738]
  cyc (HTH_0988): cytochrome c-552 [K08738]
  HTH_0029: outer membrane efflux protein [K12340]
  HTH_0031: outer membrane efflux protein [K12340]
  HTH_1728: outer membrane efflux protein [K12340]
  HTH_0266: UDP-N-acetylglucosamine 2-epimerase [K01791; EC 5.1.3.14]
